# Peptidoglycan biosynthesis - Spiroplasma helicoides
KEGG pathway shj00550
Organism: Spiroplasma helicoides (Prokaryotes > Bacteria > Mycoplasmatota > Spiroplasma)
Genes are placed on KEGG's reference pathway by orthology. The organism may not use every step.
Class: Metabolism > Glycan biosynthesis and metabolism

[Reactions]
* di-trans,poly-cis-Undecaprenol => di-trans,poly-cis-Undecaprenyl phosphate. ATP + di-trans,poly-cis-Undecaprenol <=> ADP + di-trans,poly-cis-Undecaprenyl phosphate (R05626, EC 2.7.1.66). Catalysed by undecaprenol kinase: SHELI_v1c06740.
* trans,trans-Farnesyl diphosphate => di-trans,poly-cis-Undecaprenyl diphosphate. trans,trans-Farnesyl diphosphate + 8 Isopentenyl diphosphate <=> di-trans,poly-cis-Undecaprenyl diphosphate + 8 Diphosphate (R06447, EC 2.5.1.31). Catalysed by undecaprenyl diphosphate synthase: uppS (SHELI_v1c06840).
